Cell Envelope Biosynthesis in Mycoplasma salivarium ATCC 23064
Subsystem of EMBL GEMs Mycoplasma salivarium ATCC 23064, a genome-scale metabolic model of Mycoplasma salivarium ATCC 23064. It holds 9 reactions.
The model file names no subsystems; reactions are grouped by the subsystem or pathway that their identifiers have in BiGG, VMH, KEGG or MetaCyc, so a group may be only a fragment of its pathway.

reaction | equation | compartment | EC | gene rule | PMID
AACPS1: Acyl-[acyl-carrier-protein] synthetase (n-C14:0) | Acyl carrier protein + ATP + Tetradecanoate (n-C14:0) -> AMP + Myristoyl-ACP (n-C14:0ACP) + Diphosphate | cytosol | 6.2.1.20 | - | -
AACPS3: Acyl-[acyl-carrier-protein] synthetase  (n-C16:0) | Acyl carrier protein + ATP + Hexadecanoate (n-C16:0) -> AMP + Palmitoyl-ACP (n-C16:0ACP) + Diphosphate | cytosol | 6.2.1.20 | - | -
AACPS5: Acyl-[acyl-carrier-protein] synthetase  (n-C18:1) | Acyl carrier protein + ATP + Octadecenoate (n-C18:1) -> AMP + Cis-octadec-11-enoyl-[acyl-carrier protein] (n-C18:1) + Diphosphate | cytosol | - | - | -
AACPS6: Acyl-[acyl-carrier-protein] synthetase  (n-C18:0) | Acyl carrier protein + ATP + Octadecanoate (n-C18:0) -> AMP + Octadecanoyl-ACP (n-C18:0ACP) + Diphosphate | cytosol | 6.2.1.20 | - | -
AACPS7: Acyl-[acyl-carrier-protein] synthetase  (n-C12:0) | Acyl carrier protein + ATP + Dodecanoate (n-C12:0) -> AMP + Dodecanoyl-ACP (n-C12:0ACP) + Diphosphate | cytosol | 6.2.1. | - | -
FACOAL141t2pp: Fatty-acid-CoA ligase (tetradecenoate transport via vectoral Co-A coupling) | ATP [cytosol] + CoA [cytosol] + H+ [periplasm] + Tetradecenoate (n-C14:1) [periplasm] -> AMP [cytosol] + H+ [cytosol] + Diphosphate [cytosol] + Tetradecenoyl-CoA (n-C14:1CoA) [cytosol] | several | - | - | -
FACOAE141: Fatty-acid-CoA thioesterase (tetradecenoate) | H2O + Tetradecenoyl-CoA (n-C14:1CoA) -> CoA + H+ + Tetradecenoate (n-C14:1) | cytosol | - | - | -
GALUi: UTP-glucose-1-phosphate uridylyltransferase (irreversible) | D-Glucose 1-phosphate + H+ + UTP -> Diphosphate + UDPglucose | cytosol | 2.7.7.9 | - | -
UAAGMDt: PBP substrate translocator | Undecaprenyl-diphospho-N-acetylmuramoyl-(N-acetylglucosamine)-L-ala-D-glu-meso-2,6-diaminopimeloyl-D-ala-D-ala [cytosol] <-> Undecaprenyl-diphospho-N-acetylmuramoyl-(N-acetylglucosamine)-L-ala-D-glu-meso-2,6-diaminopimeloyl-D-ala-D-ala [extracellular space] | several | - | - | -